A KEGG organism pathway
Organism: Cellulomonas sp. H30R-01 (Prokaryotes > Bacteria > Actinomycetota > Cellulomonas)
The steps and any description are KEGG's general ones. This genome's genes are matched to them by orthology.

Genes
  GXP71_10505: ATP-dependent DNA helicase UvrD2 [K03657; EC 5.6.2.4]
  GXP71_10525: UvrD-helicase domain-containing protein [K03657; EC 5.6.2.4]
  pcrA (GXP71_10820): DNA helicase PcrA [K03657; EC 5.6.2.4]
  GXP71_01210: exodeoxyribonuclease VII large subunit [K03601; EC 3.1.11.6]
  GXP71_01205: exodeoxyribonuclease VII small subunit [K03602; EC 3.1.11.6]
  GXP71_03755: single-stranded DNA-binding protein [K03111]
  GXP71_16650: single-stranded DNA-binding protein [K03111]
  dnaE (GXP71_04925): DNA polymerase III subunit alpha [K02337; EC 2.7.7.7]
  GXP71_16510: DNA polymerase III subunit beta [K02338; EC 2.7.7.7]
  GXP71_14365: DNA polymerase III subunit gamma and tau [K02343; EC 2.7.7.7]
  holA (GXP71_08765): DNA polymerase III subunit delta [K02340; EC 2.7.7.7]
  GXP71_18845: DNA polymerase III subunit delta' [K02341; EC 2.7.7.7]
  GXP71_07750: DEDD exonuclease domain-containing protein [K02342; EC 2.7.7.7]
  GXP71_11000: DNA polymerase III subunit epsilon [K02342; EC 2.7.7.7]

The pathway described above: Mismatch repair - Cellulomonas sp. H30R-01
KEGG pathway celh03430
Class: Genetic Information Processing > Replication and repair
